One subsystem of Gut microbiome atlas model msp_0867, a genome-scale metabolic model of unclassified Clostridiales 5 (metagenomic species pangenome msp_0867): 7 reactions.
The model file names no subsystems; reactions are grouped by the subsystem or pathway that their identifiers have in BiGG, VMH, KEGG or MetaCyc, so a group may be only a fragment of its pathway.

- NAD + CoA + Acetaldehyde => NADH + Acetyl-CoA + H+ in the cytosol. acetaldehyde:NAD+ oxidoreductase (CoA-acetylating) (EC 1.2.1.10), no gene assigned.
- 2-Oxoglutarate + L-Phenylalanine <=> L-Glutamate + Phenylpyruvate in the cytosol. L-Phenylalanine:2-oxoglutarate aminotransferase (EC 2.6.1.1, 2.6.1.1, 2.6.1.9, 2.6.1.5, 2.6.1.57, 2.6.1.58, 2.6.1.9), no gene assigned.
- CoA + 3-Oxoadipyl-CoA => Acetyl-CoA + Succinyl-CoA in the cytosol. Succinyl-CoA:acetyl-CoA C-acyltransferase (EC 2.3.1.16, 2.3.1.174), no gene assigned.
- H2O + Hippurate <=> Glycine + Benzoate in the cytosol. N-Benzoylglycine amidohydrolase (EC 3.5.1.32), no gene assigned.
- ATP + CoA + PACT => PPi + AMP + Phenylacetyl-CoA in the cytosol. Phenylacetate:CoA ligase (EC 6.2.1.30), no gene assigned.
- H2O + O2 + Phenethylamine => NH3 + H2O2 + alpha-Tolualdehyde in the cytosol. Phenethylamine:oxygen oxidoreductase (deaminating) (EC 1.4.3.21, 1.4.3.4, 1.4.3.6), no gene assigned.
- H2O + 5-Carboxy-2-pentenoyl-CoA => (3S)-3-Hydroxyadipyl-CoA in the cytosol. (3S)-3-hydroxyacyl-CoA hydro-lyase (EC 4.2.1.17), no gene assigned.

Subsystem: Phenylalanine metabolism